Organism: Dorea formicigenerans. Proteins placed by automatic annotation (unreviewed entries).

Sub-pathway: XMP from IMP
Step 1 of 1: IMP dehydrogenase (EC 1.1.1.205). Genes: guaB (DXB12_09900, A0A3E5GRI2)
  IMP + NAD(+) + H2O = XMP + NADH + H(+) [RHEA:11708]

Pathway: XMP biosynthesis via de novo pathway (purine metabolism) in Dorea formicigenerans.
